KBase model GCF_000591055.1: Phenylalanine, tyrosine and tryptophan biosynthesis
Organism: Natronomonas moolapensis 8.8.11
19 reactions and 17 genes.
The model file names no subsystems; reactions are grouped by the subsystem or pathway that their identifiers have in BiGG, VMH, KEGG or MetaCyc, so a group may be only a fragment of its pathway.

- ATP + Shikimate <=> ADP + H+ + 3-phosphoshikimate in the cytosol. ATP:shikimate 3-phosphotransferase (EC 2.7.1.71), encoded by NMLP_RS03705.
- Phosphoenolpyruvate + 3-phosphoshikimate <=> Phosphate + 5-O--1-Carboxyvinyl-3-phosphoshikimate in the cytosol. Phosphoenolpyruvate:3-phosphoshikimate 5-O-(1-carboxyvinyl)-transferase (EC 2.5.1.19), encoded by aroA [NMLP_RS06000].
- 5-O--1-Carboxyvinyl-3-phosphoshikimate => Phosphate + Chorismate in the cytosol. 5-O-(1-Carboxyvinyl)-3-phosphoshikimate phosphate-lyase (chorismate-forming) (EC 4.2.3.5), encoded by aroC [NMLP_RS05990].
- L-Glutamine + Chorismate => Pyruvate + L-Glutamate + H+ + Anthranilate in the cytosol. Chorismate pyruvate-lyase (amino-accepting) (EC 4.1.3.27), encoded by trpE [NMLP_RS04925] and trpG [NMLP_RS04975] and trpG [NMLP_RS04920] and trpE [NMLP_RS04980].
- Anthranilate + PRPP => PPi + H+ + N-5-phosphoribosyl-anthranilate in the cytosol. N-(5-Phospho-D-ribosyl)anthranilate:pyrophosphate phosphoribosyl-transferase (EC 2.4.2.18), encoded by trpD [NMLP_RS04990].
- N-5-phosphoribosyl-anthranilate <=> 1-(2-carboxyphenylamino)-1-deoxyribulose 5-phosphate in the cytosol. N-(5-Phospho-beta-D-ribosyl)anthranilate ketol-isomerase (EC 5.3.1.24), encoded by NMLP_RS04985.
- H+ + 1-(2-carboxyphenylamino)-1-deoxyribulose 5-phosphate => H2O + CO2 + Indoleglycerol phosphate in the cytosol. 1-(2-Carboxyphenylamino)-1-deoxy-D-ribulose-5-phosphate carboxy-lyase(cyclizing) (EC 4.1.1.48), encoded by trpC [NMLP_RS00970].
- Indoleglycerol phosphate <=> Glyceraldehyde3-phosphate + indol in the cytosol. (1S,2R)-1-C-(indol-3-yl)glycerol 3-phosphate D-glyceraldehyde-3-phosphate-lyase (EC 4.1.2.8, 4.2.1.20), encoded by trpB [NMLP_RS00975] and trpB [NMLP_RS08670] and trpA [NMLP_RS00980].
- L-Serine + indol => H2O + L-Tryptophan in the cytosol. L-serine hydro-lyase (adding indole; L-tryptophan-forming) (EC 4.2.1.122, 4.2.1.20), encoded by trpB [NMLP_RS00975] and trpB [NMLP_RS08670] and trpA [NMLP_RS00980].
- NH3 + Chorismate => H2O + Pyruvate + H+ + Anthranilate in the cytosol. chorismate pyruvate-lyase (amino-accepting; anthranilate-forming) (EC 4.1.3.27), encoded by trpE [NMLP_RS04925] and trpG [NMLP_RS04920] and trpE [NMLP_RS04980] and trpG [NMLP_RS04975].
- Chorismate => Prephenate in the cytosol. Chorismate pyruvatemutase (EC 5.4.99.5), no gene assigned.
- NAD + Prephenate => NADH + CO2 + p-hydroxyphenylpyruvate in the cytosol. Prephenate:NAD+ oxidoreductase(decarboxylating) (EC 1.3.1.12), encoded by NMLP_RS06010.
- NADP + Prephenate => NADPH + CO2 + p-hydroxyphenylpyruvate in the cytosol. Prephenate:NADP+ oxidoreductase(decarboxylating) (EC 1.3.1.13), encoded by NMLP_RS06010.
- H+ + Prephenate => H2O + CO2 + Phenylpyruvate in the cytosol. prephenate hydro-lyase (decarboxylating; phenylpyruvate-forming) (EC 4.2.1.51, 4.2.1.91), encoded by pheA [NMLP_RS13495].
- Oxaloacetate + Pretyrosine <=> L-Aspartate + Prephenate in the cytosol. L-arogenate:2-oxoglutarate aminotransferase (EC 2.6.1.57, 2.6.1.78), encoded by hisC [NMLP_RS10355].
- NADP + Shikimate <=> NADPH + H+ + 3-Dehydroshikimate in the cytosol. Shikimate:NADP+ 3-oxidoreductase (EC 1.1.1.25, 1.1.1.282), encoded by NMLP_RS00680.
- H2O + Phosphoenolpyruvate + D-Erythrose4-phosphate => Phosphate + DAHP in the cytosol. Phosphoenolpyruvate:D-erythrose-4-phosphate C-(1-carboxyvinyl)transferase (phosphate hydrolysing, 2-carboxy-2-oxoethyl-forming) (EC 2.5.1.54, 4.1.2.15), encoded by NMLP_RS04065.
- DAHP => Phosphate + 5-Dehydroquinate in the cytosol. 2-Dehydro-3-deoxy-D-arabino-heptonate 7-phosphate phosphate-lyase (cyclyzing) (EC 4.2.3.4), encoded by NMLP_RS01000.
- 5-Dehydroquinate => H2O + 3-Dehydroshikimate in the cytosol. 3-Dehydroquinate hydro-lyase (EC 4.2.1.10), encoded by NMLP_RS01005.

Genes: trpB, trpA, NMLP_RS03705, NMLP_RS06010, NMLP_RS01000, trpE, trpG, NMLP_RS00680, pheA, aroC, hisC, NMLP_RS04985, trpD, aroA, NMLP_RS01005, NMLP_RS04065, trpC